Organism: Tepidimonas charontis. Proteins placed by automatic annotation (unreviewed entries).

Member: thymidylate synthase (EC 2.1.1.45). Genes: thyA (Tchar_02252, A0A554X738)
  dUMP + (6R)-5,10-methylene-5,6,7,8-tetrahydrofolate = 7,8-dihydrofolate + dTMP [RHEA:12104]

Pathway: dTTP biosynthesis (pyrimidine metabolism) in Tepidimonas charontis.
